UDP-alpha-D-glucuronate biosynthesis in Amycolatopsis rhizosphaerae

Class: Nucleotide-sugar biosynthesis. Proteins placed by automatic annotation (unreviewed entries).

Sub-pathway: UDP-alpha-D-glucuronate from UDP-alpha-D-glucose
Step 1 of 1: UDP-glucose 6-dehydrogenase (EC 1.1.1.22). Genes: FNH05_26805 (A0A558BC24), FNH05_15580 (A0A558CPF6)
  UDP-alpha-D-glucose + 2 NAD(+) + H2O = UDP-alpha-D-glucuronate + 2 NADH + 3 H(+) [RHEA:23596]
